Organism: Physcomitrium patens
Source: MapMan bin assignment (MapMan store resource 542)

Genes assigned to this bin (4):
pp3c17_4670v3.1 pp3c14_13580v3.1 pp3c1_25330v3.1 pp3c2_14800v3.1

MapMan bin: Protein biosynthesis > ribosome biogenesis > small ribosomal subunit (SSU) > SSU proteome > component eS25
Identifier: 17.1.3.1.27
Parent bin: Protein biosynthesis > ribosome biogenesis > small ribosomal subunit (SSU) > SSU proteome
